Coenzyme F420 biosynthesis in Candidatus Frankia alpina

Class: Cofactor biosynthesis. Proteins placed by automatic annotation (unreviewed entries).

Member: phosphoenolpyruvate guanylyltransferase (EC 2.7.7.105). Genes: cofC (E7Y31_00010, A0A4S5EUX4)
  phosphoenolpyruvate + GTP + H(+) = enolpyruvoyl-2-diphospho-5'-guanosine + diphosphate [RHEA:30519]
